Organism: Flagellimonas olearia. Proteins placed by automatic annotation (unreviewed entries).

Sub-pathway: sirohydrochlorin from precorrin-2
Step 1 of 1: precorrin-2 dehydrogenase (EC 1.3.1.76). Genes: DN53_17620 (A0A444VJJ0)
  precorrin-2 + NAD(+) = sirohydrochlorin + NADH + 2 H(+) [RHEA:15613]

Pathway: siroheme biosynthesis (porphyrin-containing compound metabolism) in Flagellimonas olearia.
